# Arachidonic acid metabolism - Dictyostelium discoideum (cellular slime mold)
KEGG pathway ddi00590
Organism: Dictyostelium discoideum (cellular slime mold) (Eukaryotes > Protists > Amoebozoa > Dictyostelia)
Genes are placed on KEGG's reference pathway by orthology. The organism may not use every step.
Class: Metabolism > Lipid metabolism

Reactions
Prostaglandin H2 <=> Prostaglandin D2 (R02266, EC 5.3.99.2). Catalysed by prostaglandin-H2 D-isomerase / glutathione transferase: DDB_G0272632, DDB_G0280317, DDB_G0274081.
Leukotriene A4 => Leukotriene B4. Leukotriene A4 + H2O <=> Leukotriene B4 (R03057, EC 3.3.2.6). Catalysed by leukotriene-A4 hydrolase: lkhA (DDB_G0269148).
